Teichoic acid biosynthesis in Anaerotalea alkaliphila

Class: Cell wall biogenesis. Proteins placed by automatic annotation (unreviewed entries).

Member: N-acetylglucosaminyldiphosphoundecaprenol N-acetyl-beta-D-mannosaminyltransferase (EC 2.4.1.187). Genes: GXN74_07855 (A0A7X5HVZ1)
  UDP-N-acetyl-alpha-D-mannosamine + N-acetyl-alpha-D-glucosaminyl-di-trans,octa-cis-undecaprenyl diphosphate = N-acetyl-beta-D-mannosaminyl-(1->4)-N-acetyl-alpha-D-glucosaminyl di-trans,octa-cis-undecaprenyl diphosphate + UDP + H(+) [RHEA:16053]
